Organism: Rattus norvegicus (translated from human by orthology)
Evidence: text mining, prediction, high-throughput screens or automatic expansion of pathway diagrams; not curated as such by hand

Text-mined or predicted regulation:
- Phosphorylation at Ser96 by Egf [BEL-Large-Corpus; PMID 17081983]

Target: Tpd52l2
Identifier: Q6PCT3
Protein name: Tumor protein D54